# Enzyme classification > EC_1 oxidoreductases (part 2 of 2)

Organism: Saccharum spontaneum
Source: MapMan bin assignment (PLAZA 5.0)

Enzyme classification > EC_1 oxidoreductases > EC_1.14 oxidoreductase acting on paired donor with incorporation or reduction of molecular oxygen, continued:
Sspon.02G0042170-1B, Sspon.02G0042350-1B, Sspon.02G0042350-2C, Sspon.02G0042360-1B, Sspon.02G0042360-1P, Sspon.02G0042360-2C, Sspon.02G0042360-3D, Sspon.02G0044390-1B, Sspon.02G0044390-2C, Sspon.02G0046630-1C, Sspon.02G0046630-1P, Sspon.02G0046630-2D, Sspon.02G0051010-1C, Sspon.02G0051010-2D, Sspon.02G0051160-1C, Sspon.02G0052460-1C, Sspon.02G0052460-2D, Sspon.02G0053950-1C, Sspon.02G0053950-2D, Sspon.02G0054320-1C, Sspon.02G0054320-2D, Sspon.02G0054330-1C, Sspon.02G0054690-1C, Sspon.02G0054850-1C, Sspon.02G0055180-1D,
Sspon.02G0055200-1D, Sspon.02G0056580-1D, Sspon.02G0056590-1D, Sspon.02G0056940-1D, Sspon.02G0057600-1D, Sspon.02G0059330-1D, Sspon.03G0001130-1A, Sspon.03G0001130-2C, Sspon.03G0001130-3D, Sspon.03G0002770-1A, Sspon.03G0002770-2C, Sspon.03G0004210-3C, Sspon.03G0010760-1A, Sspon.03G0010760-2B, Sspon.03G0010770-1A, Sspon.03G0010770-1P, Sspon.03G0010770-2B, Sspon.03G0010770-3C, Sspon.03G0010770-4D, Sspon.03G0010780-1A, Sspon.03G0010780-2C, Sspon.03G0010790-1A, Sspon.03G0010790-1P, Sspon.03G0010790-1T, Sspon.03G0010790-2B,
Sspon.03G0010790-3C, Sspon.03G0010800-1A, Sspon.03G0010800-1P, Sspon.03G0010800-2B, Sspon.03G0010800-2P, Sspon.03G0010800-3C, Sspon.03G0010800-3P, Sspon.03G0010800-4D, Sspon.03G0010810-1A, Sspon.03G0010810-1P, Sspon.03G0010810-2B, Sspon.03G0010810-2P, Sspon.03G0010810-3C, Sspon.03G0010810-4D, Sspon.03G0010830-1A, Sspon.03G0010830-2C, Sspon.03G0010830-3D, Sspon.03G0010840-2B, Sspon.03G0010840-3C, Sspon.03G0010840-4D, Sspon.03G0010850-1A, Sspon.03G0010850-1P, Sspon.03G0010850-2C, Sspon.03G0010850-3D, Sspon.03G0010860-3D,
Sspon.03G0010870-1A, Sspon.03G0010880-1A, Sspon.03G0010880-2B, Sspon.03G0010880-3C, Sspon.03G0010890-1A, Sspon.03G0013890-2B, Sspon.03G0014710-1A, Sspon.03G0014710-1P, Sspon.03G0014710-2C, Sspon.03G0015650-1A, Sspon.03G0015650-2B, Sspon.03G0015650-3C, Sspon.03G0017940-1A, Sspon.03G0017940-1P, Sspon.03G0017940-2B, Sspon.03G0017940-3C, Sspon.03G0017940-4D, Sspon.03G0017950-1A, Sspon.03G0019350-1A, Sspon.03G0019350-2B, Sspon.03G0019350-3C, Sspon.03G0019350-4D, Sspon.03G0021960-3C, Sspon.03G0022330-1A, Sspon.03G0022330-2B,
Sspon.03G0022330-3D, Sspon.03G0022340-1A, Sspon.03G0022340-2B, Sspon.03G0022340-3C, Sspon.03G0022340-4D, Sspon.03G0022400-1A, Sspon.03G0022400-2B, Sspon.03G0022400-3C, Sspon.03G0022400-4D, Sspon.03G0024590-1A, Sspon.03G0024590-2B, Sspon.03G0024590-3C, Sspon.03G0024590-4D, Sspon.03G0024620-1A, Sspon.03G0024620-1T, Sspon.03G0024620-2C, Sspon.03G0024630-1A, Sspon.03G0024630-1T, Sspon.03G0024630-2B, Sspon.03G0024630-3D, Sspon.03G0024640-1A, Sspon.03G0024640-1P, Sspon.03G0024640-2B, Sspon.03G0024640-3C, Sspon.03G0024640-4D,
Sspon.03G0024650-1A, Sspon.03G0024650-1P, Sspon.03G0024650-1T, Sspon.03G0024650-2B, Sspon.03G0024650-3D, Sspon.03G0024680-1A, Sspon.03G0024680-1P, Sspon.03G0024680-1T, Sspon.03G0024680-2D, Sspon.03G0027300-2C, Sspon.03G0027480-1B, Sspon.03G0027480-1P, Sspon.03G0027480-2D, Sspon.03G0027930-1B, Sspon.03G0027930-1P, Sspon.03G0027930-2C, Sspon.03G0027930-3D, Sspon.03G0029740-1B, Sspon.03G0029740-1P, Sspon.03G0029740-2C, Sspon.03G0029740-2P, Sspon.03G0029740-3D, Sspon.03G0029800-1B, Sspon.03G0030870-1B, Sspon.03G0031600-2C,
Sspon.03G0032280-2C, Sspon.03G0036290-1B, Sspon.03G0036290-1P, Sspon.03G0036290-2C, Sspon.03G0036290-3D, Sspon.03G0036780-2C, Sspon.03G0038710-1C, Sspon.03G0038720-2D, Sspon.03G0038730-1C, Sspon.03G0039820-1C, Sspon.03G0039820-2D, Sspon.03G0039990-1C, Sspon.03G0044400-1C, Sspon.03G0044400-1P, Sspon.03G0044400-1T, Sspon.03G0044400-2D, Sspon.03G0044410-1C, Sspon.03G0045070-1D, Sspon.03G0045970-1D, Sspon.04G0000210-1A, Sspon.04G0000210-1T, Sspon.04G0000210-2C, Sspon.04G0001640-1A, Sspon.04G0001640-2B, Sspon.04G0001640-3C,
Sspon.04G0001640-4D, Sspon.04G0004660-1A, Sspon.04G0004660-2B, Sspon.04G0007910-2B, Sspon.04G0007910-3D, Sspon.04G0007920-1A, Sspon.04G0009150-2P, Sspon.04G0009150-7P, Sspon.04G0009150-8P, Sspon.04G0009210-1A, Sspon.04G0009210-2B, Sspon.04G0009210-3D, Sspon.04G0009490-1A, Sspon.04G0009490-2D, Sspon.04G0011940-1A, Sspon.04G0011940-1T, Sspon.04G0011940-2B, Sspon.04G0011940-2T, Sspon.04G0011940-3C, Sspon.04G0011940-4D, Sspon.04G0012520-1A, Sspon.04G0012520-2B, Sspon.04G0012520-3C, Sspon.04G0012520-4D, Sspon.04G0015020-1A,
Sspon.04G0015020-2B, Sspon.04G0015020-3C, Sspon.04G0015340-1P, Sspon.04G0015340-2B, Sspon.04G0015340-3C, Sspon.04G0016600-1A, Sspon.04G0016600-1P, Sspon.04G0016600-2B, Sspon.04G0016600-2P, Sspon.04G0016600-3C, Sspon.04G0016600-3P, Sspon.04G0016600-4D, Sspon.04G0016620-1A, Sspon.04G0016620-2B, Sspon.04G0016620-3C, Sspon.04G0016620-4D, Sspon.04G0016640-1A, Sspon.04G0016640-2C, Sspon.04G0017300-1A, Sspon.04G0017300-3C, Sspon.04G0020730-1A, Sspon.04G0020730-2C, Sspon.04G0026150-1B, Sspon.04G0026150-2D, Sspon.04G0028210-1B,
Sspon.04G0028210-1P, Sspon.04G0028210-1T, Sspon.04G0028210-2C, Sspon.04G0028210-2P, Sspon.04G0028210-2T, Sspon.04G0028230-1B, Sspon.04G0028240-1B, Sspon.04G0030000-1B, Sspon.04G0030000-2C, Sspon.04G0030020-1B, Sspon.04G0030020-2D, Sspon.04G0030530-1C, Sspon.04G0030530-2D, Sspon.04G0033900-1C, Sspon.04G0033920-1C, Sspon.05G0001440-1A, Sspon.05G0001440-1P, Sspon.05G0001440-2D, Sspon.05G0001450-1A, Sspon.05G0001450-1P, Sspon.05G0001450-2D, Sspon.05G0001470-1A, Sspon.05G0002210-1A, Sspon.05G0004760-1A, Sspon.05G0004980-1A,
Sspon.05G0004980-1T, Sspon.05G0004980-2C, Sspon.05G0004980-3D, Sspon.05G0005090-1A, Sspon.05G0006950-1A, Sspon.05G0006950-2B, Sspon.05G0006950-3C, Sspon.05G0007750-1A, Sspon.05G0007750-2B, Sspon.05G0007750-3C, Sspon.05G0007750-4D, Sspon.05G0008700-1A, Sspon.05G0008700-2B, Sspon.05G0008730-1A, Sspon.05G0008730-1P, Sspon.05G0008730-2D, Sspon.05G0008750-1A, Sspon.05G0008750-1P, Sspon.05G0008750-1T, Sspon.05G0008750-2B, Sspon.05G0008750-3D, Sspon.05G0012440-2C, Sspon.05G0012550-1A, Sspon.05G0012550-2C, Sspon.05G0012940-1A,
Sspon.05G0012940-1P, Sspon.05G0012940-2C, Sspon.05G0012940-2P, Sspon.05G0013220-1A, Sspon.05G0013220-2B, Sspon.05G0013220-3C, Sspon.05G0013220-4D, Sspon.05G0013490-1A, Sspon.05G0013490-2D, Sspon.05G0013880-1A, Sspon.05G0013880-1P, Sspon.05G0013880-3C, Sspon.05G0015010-1A, Sspon.05G0015010-2B, Sspon.05G0015010-3C, Sspon.05G0016300-1A, Sspon.05G0016840-1A, Sspon.05G0019870-2C, Sspon.05G0020970-3C, Sspon.05G0021120-2C, Sspon.05G0021120-3D, Sspon.05G0021490-1A, Sspon.05G0021590-1A, Sspon.05G0021590-1P, Sspon.05G0021590-2C,
Sspon.05G0021590-3D, Sspon.05G0022370-1B, Sspon.05G0022370-1P, Sspon.05G0022370-2D, Sspon.05G0025060-1B, Sspon.05G0025060-2D, Sspon.05G0026580-1B, Sspon.05G0026580-2C, Sspon.05G0027360-1B, Sspon.05G0027360-2D, Sspon.05G0028010-1B, Sspon.05G0028010-1P, Sspon.05G0028010-2C, Sspon.05G0028010-3D, Sspon.05G0029690-1B, Sspon.05G0029690-2D, Sspon.05G0029700-1B, Sspon.05G0029700-1P, Sspon.05G0029700-2D, Sspon.05G0029710-1B, Sspon.05G0029870-1B, Sspon.05G0029870-2D, Sspon.05G0031740-1C, Sspon.05G0031740-2D, Sspon.05G0033810-1C,
Sspon.05G0033880-1C, Sspon.05G0033880-1P, Sspon.05G0033880-2D, Sspon.05G0033880-2P, Sspon.05G0035310-1C, Sspon.05G0035450-1C, Sspon.05G0035450-2D, Sspon.05G0037620-1D, Sspon.05G0037860-1D, Sspon.06G0000230-1A, Sspon.06G0000230-2D, Sspon.06G0001230-1A, Sspon.06G0001230-2C, Sspon.06G0001230-3D, Sspon.06G0003840-1A, Sspon.06G0003840-2B, Sspon.06G0003840-3C, Sspon.06G0003840-4D, Sspon.06G0004480-1T, Sspon.06G0004480-3C, Sspon.06G0004930-1A, Sspon.06G0004930-1P, Sspon.06G0004930-1T, Sspon.06G0004930-2B, Sspon.06G0004930-2P,
Sspon.06G0004930-3C, Sspon.06G0004930-3P, Sspon.06G0004930-4D, Sspon.06G0005150-1A, Sspon.06G0005150-2C, Sspon.06G0005150-3D, Sspon.06G0005160-1A, Sspon.06G0005160-2C, Sspon.06G0006340-1A, Sspon.06G0006340-1P, Sspon.06G0006340-2B, Sspon.06G0006340-3D, Sspon.06G0006360-1A, Sspon.06G0007560-1A, Sspon.06G0007560-2B, Sspon.06G0008170-1A, Sspon.06G0008170-2B, Sspon.06G0008170-3D, Sspon.06G0009380-1A, Sspon.06G0009380-3D, Sspon.06G0010000-1A, Sspon.06G0010000-2C, Sspon.06G0011070-1A, Sspon.06G0011070-1T, Sspon.06G0011070-2C,
Sspon.06G0011070-2T, Sspon.06G0011070-3D, Sspon.06G0011990-2B, Sspon.06G0012870-1A, Sspon.06G0012900-1A, Sspon.06G0012900-2C, Sspon.06G0012900-3D, Sspon.06G0013460-1A, Sspon.06G0013460-2B, Sspon.06G0013460-3C, Sspon.06G0013460-4D, Sspon.06G0013550-1A, Sspon.06G0013590-1A, Sspon.06G0013590-1P, Sspon.06G0013590-1T, Sspon.06G0013590-2B, Sspon.06G0013590-2P, Sspon.06G0013590-3C, Sspon.06G0013590-3P, Sspon.06G0013590-4D, Sspon.06G0013600-1A, Sspon.06G0013610-1A, Sspon.06G0013620-1A, Sspon.06G0013620-2C, Sspon.06G0013630-1A,
Sspon.06G0013630-2C, Sspon.06G0014160-1A, Sspon.06G0014160-1P, Sspon.06G0014160-2B, Sspon.06G0014160-3C, Sspon.06G0014570-1A, Sspon.06G0014570-2B, Sspon.06G0014570-3C, Sspon.06G0015300-1A, Sspon.06G0015300-2B, Sspon.06G0015300-3C, Sspon.06G0018170-1A, Sspon.06G0018170-1P, Sspon.06G0018170-2D, Sspon.06G0018170-2P, Sspon.06G0018180-1A, Sspon.06G0018190-1A, Sspon.06G0018220-2C, Sspon.06G0018590-1A, Sspon.06G0018590-2D, Sspon.06G0018750-1A, Sspon.06G0018960-1A, Sspon.06G0018960-2B, Sspon.06G0018960-3C, Sspon.06G0021680-1B,
Sspon.06G0021680-2C, Sspon.06G0023170-1B, Sspon.06G0023670-1B, Sspon.06G0023670-1P, Sspon.06G0023670-2D, Sspon.06G0023880-1B, Sspon.06G0023880-2C, Sspon.06G0023880-3D, Sspon.06G0024080-1B, Sspon.06G0024100-1B, Sspon.06G0024100-1P, Sspon.06G0024100-2C, Sspon.06G0024880-1B, Sspon.06G0024890-1B, Sspon.06G0024890-1P, Sspon.06G0024890-2C, Sspon.06G0024890-2P, Sspon.06G0026330-1B, Sspon.06G0026330-1P, Sspon.06G0026330-2C, Sspon.06G0026330-3D, Sspon.06G0026910-1B, Sspon.06G0026910-1T, Sspon.06G0026910-2C, Sspon.06G0027320-1B,
Sspon.06G0030210-1C, Sspon.06G0030480-1C, Sspon.06G0030480-2D, Sspon.06G0031240-1C, Sspon.06G0031240-2D, Sspon.06G0031400-1C, Sspon.06G0031400-1P, Sspon.06G0031400-2D, Sspon.06G0031470-1C, Sspon.06G0031540-1C, Sspon.06G0031590-1C, Sspon.06G0033410-1D, Sspon.06G0033420-1D, Sspon.07G0004330-1A, Sspon.07G0004330-2B, Sspon.07G0004330-4D, Sspon.07G0004340-1A, Sspon.07G0004340-2C, Sspon.07G0004350-1A, Sspon.07G0004350-2C, Sspon.07G0006380-1T, Sspon.07G0006380-2C, Sspon.07G0008270-1A, Sspon.07G0008270-2B, Sspon.07G0008270-3D,
Sspon.07G0009000-1A, Sspon.07G0009000-3D, Sspon.07G0011530-1A, Sspon.07G0011530-2B, Sspon.07G0011530-3C, Sspon.07G0011720-2D, Sspon.07G0012440-1A, Sspon.07G0012440-3C, Sspon.07G0013060-1A, Sspon.07G0014350-1A, Sspon.07G0014350-2B, Sspon.07G0014350-3D, Sspon.07G0016500-2C, Sspon.07G0017170-2B, Sspon.07G0017170-3C, Sspon.07G0019580-1A, Sspon.07G0019580-1P, Sspon.07G0019580-2B, Sspon.07G0019580-3C, Sspon.07G0019580-4D, Sspon.07G0023610-1B, Sspon.07G0023610-2C, Sspon.07G0023940-2D, Sspon.07G0024760-1B, Sspon.07G0025570-3D,
Sspon.07G0031490-1C, Sspon.07G0031490-2D, Sspon.07G0031870-1C, Sspon.07G0033740-1C, Sspon.07G0033740-2D, Sspon.07G0033820-1C, Sspon.07G0033830-1C, Sspon.07G0036000-1D, Sspon.07G0036950-1D, Sspon.07G0037740-1D, Sspon.08G0002950-1A, Sspon.08G0002950-2B, Sspon.08G0003100-2C, Sspon.08G0003100-3D, Sspon.08G0003580-1A, Sspon.08G0003580-2B, Sspon.08G0003580-3C, Sspon.08G0005180-3D, Sspon.08G0005190-1A, Sspon.08G0005190-1P, Sspon.08G0005190-2B, Sspon.08G0005190-3C, Sspon.08G0005200-1A, Sspon.08G0005200-1P, Sspon.08G0005200-2B,
Sspon.08G0005200-3C, Sspon.08G0005220-1A, Sspon.08G0005220-2B, Sspon.08G0005810-3C, Sspon.08G0007020-2B, Sspon.08G0007140-1A, Sspon.08G0007140-1P, Sspon.08G0007140-2B, Sspon.08G0007140-2P, Sspon.08G0007140-3D, Sspon.08G0008590-1A, Sspon.08G0010400-1A, Sspon.08G0010400-2B, Sspon.08G0010400-3C, Sspon.08G0010470-1A, Sspon.08G0010470-2B, Sspon.08G0010470-3D, Sspon.08G0010560-1A, Sspon.08G0010560-2B, Sspon.08G0011340-1A, Sspon.08G0012550-1A, Sspon.08G0012550-1P, Sspon.08G0012550-2B, Sspon.08G0012550-3C, Sspon.08G0012560-1A,
Sspon.08G0012560-1P, Sspon.08G0012560-2B, Sspon.08G0012560-3C, Sspon.08G0013270-1A, Sspon.08G0013290-1A, Sspon.08G0013290-1T, Sspon.08G0013290-2D, Sspon.08G0013320-1A, Sspon.08G0013320-1P, Sspon.08G0013320-2D, Sspon.08G0013320-2P, Sspon.08G0013370-1A, Sspon.08G0013370-2B, Sspon.08G0013400-1A, Sspon.08G0013400-1T, Sspon.08G0013400-2C, Sspon.08G0013410-1A, Sspon.08G0013420-2B, Sspon.08G0013420-3D, Sspon.08G0013720-1A, Sspon.08G0013720-2D, Sspon.08G0013760-1A, Sspon.08G0013760-2B, Sspon.08G0013760-3D, Sspon.08G0014150-1A,
Sspon.08G0014150-2B, Sspon.08G0014150-3D, Sspon.08G0015850-1A, Sspon.08G0016540-1A, Sspon.08G0016540-1P, Sspon.08G0016540-2B, Sspon.08G0016540-3D, Sspon.08G0018120-1B, Sspon.08G0018120-2D, Sspon.08G0020330-1P, Sspon.08G0020330-2C, Sspon.08G0021080-1B, Sspon.08G0021080-2D, Sspon.08G0021290-1B, Sspon.08G0022730-1B, Sspon.08G0022730-1P, Sspon.08G0022730-2C, Sspon.08G0022730-3D, Sspon.08G0023020-1B, Sspon.08G0023020-2D, Sspon.08G0023280-1B, Sspon.08G0023740-1B, Sspon.08G0024240-1B, Sspon.08G0024240-2D, Sspon.08G0026040-1C,
Sspon.08G0027000-1C, Sspon.08G0028590-1D, Sspon.08G0029110-1D, Sspon.08G0029920-1D, Sspon.08G0029930-1D, Sspon.08G0030540-1D, Sspon.08G0030540-1P

Enzyme classification > EC_1 oxidoreductases > EC_1.17 oxidoreductase acting on CH or CH2 group (6):
Sspon.04G0023090-1B, Sspon.04G0023090-2D, Sspon.08G0008780-1A, Sspon.08G0008780-3C, Sspon.08G0008780-4D, Sspon.08G0026860-1C

Enzyme classification > EC_1 oxidoreductases > EC_1.18 oxidoreductase acting on iron-sulfur protein as donor (8):
- Sspon.01G0029600-2B
- Sspon.01G0029600-2P
- Sspon.01G0029600-1T
- Sspon.01G0029600-3D
- Sspon.01G0029600-3P
- Sspon.01G0029600-1A
- Sspon.01G0029600-1P
- Sspon.03G0026180-1B

Enzyme classification > EC_1 oxidoreductases > EC_1.2 oxidoreductase acting on aldehyde or oxo group of donor (29):
- Sspon.04G0017360-3C
- Sspon.07G0019760-2B
- Sspon.06G0012300-3C
- Sspon.04G0007280-4D
- Sspon.08G0001560-3C
- Sspon.06G0012300-4D
- Sspon.08G0006720-4D
- Sspon.07G0019470-4D
- Sspon.06G0012300-1A
- Sspon.07G0019470-1A
- Sspon.05G0017870-4D
- Sspon.07G0015240-1A
- Sspon.07G0019470-2B
- Sspon.08G0006720-2B
- Sspon.04G0017360-4D
- Sspon.04G0008860-4D
- Sspon.08G0006720-3C
- Sspon.04G0017360-2B
- Sspon.04G0007280-2B
- Sspon.07G0015240-3C
- Sspon.08G0001560-4D
- Sspon.08G0001560-2B
- Sspon.05G0017870-1A
- Sspon.04G0008860-3C
- Sspon.05G0017870-3C
- Sspon.05G0017870-1T
- Sspon.08G0025750-1C
- Sspon.08G0001560-1A
- Sspon.05G0017870-2B

Enzyme classification > EC_1 oxidoreductases > EC_1.3 oxidoreductase acting on CH-CH group of donor (123):
Sspon.08G0006400-3D Sspon.05G0017070-2B Sspon.04G0005350-3C Sspon.03G0018310-1T Sspon.08G0011610-1T Sspon.05G0017080-2D Sspon.05G0017070-3D Sspon.03G0017900-1A Sspon.02G0037380-2C Sspon.02G0027560-1P Sspon.08G0022210-2D Sspon.03G0025220-2B Sspon.05G0017070-1A Sspon.02G0056530-1D Sspon.07G0034090-1C Sspon.05G0025630-1B Sspon.02G0042310-3D Sspon.04G0011060-2B Sspon.02G0044480-1B Sspon.03G0000750-2B Sspon.08G0011550-3P Sspon.08G0011550-1T Sspon.07G0020680-3C Sspon.05G0014880-3D Sspon.03G0035380-2C
Sspon.04G0001210-3D Sspon.07G0020680-1A Sspon.04G0005350-4D Sspon.06G0007070-1A Sspon.08G0006400-2C Sspon.02G0013140-1A Sspon.04G0026120-2D Sspon.07G0020680-2B Sspon.08G0010980-4D Sspon.07G0034100-1C Sspon.02G0044510-1B Sspon.08G0022210-1B Sspon.06G0007070-2D Sspon.03G0018310-2T Sspon.06G0022110-2C Sspon.03G0017900-1P Sspon.05G0010720-1T Sspon.07G0012170-1A Sspon.08G0006400-1A Sspon.08G0011620-1A Sspon.06G0022110-1B Sspon.02G0027560-2B Sspon.05G0008130-4D Sspon.05G0000920-1A Sspon.05G0010730-1A
Sspon.02G0044470-1B Sspon.05G0017080-1A Sspon.02G0018900-1A Sspon.08G0011550-5P Sspon.08G0011610-1A Sspon.08G0011550-2B Sspon.05G0025620-1B Sspon.05G0010740-1A Sspon.03G0017900-2C Sspon.04G0031020-2D Sspon.05G0010730-1T Sspon.04G0005350-1A Sspon.02G0042310-2C Sspon.08G0029260-1D Sspon.03G0018310-3C Sspon.05G0010720-1A Sspon.03G0018310-3T Sspon.08G0011550-1P Sspon.05G0010720-4D Sspon.02G0027560-3C Sspon.05G0010730-2C Sspon.08G0011550-2T Sspon.08G0011550-3C Sspon.04G0011060-1A Sspon.05G0017070-1T
Sspon.04G0026120-1B Sspon.02G0013140-2D Sspon.08G0011550-4D Sspon.05G0008130-1A Sspon.05G0010720-2B Sspon.05G0003130-1A Sspon.05G0032770-1C Sspon.04G0005350-2B Sspon.03G0018310-2B Sspon.08G0011550-4P Sspon.05G0003130-2B Sspon.08G0029740-1D Sspon.05G0000910-1A Sspon.02G0027560-1A Sspon.03G0035380-3D Sspon.08G0011550-1A Sspon.02G0027560-4D Sspon.08G0011550-3T Sspon.04G0001210-2C Sspon.03G0037610-1B Sspon.02G0042310-1B Sspon.03G0018330-2B Sspon.03G0018310-1A Sspon.08G0006400-2P Sspon.01G0000160-2D
Sspon.07G0020690-2C Sspon.02G0042310-1P Sspon.05G0008130-2B Sspon.07G0034100-1P Sspon.08G0006400-1P Sspon.02G0037380-1B Sspon.02G0037380-1P Sspon.03G0014060-1A Sspon.03G0014060-2C Sspon.08G0011550-2P Sspon.02G0044500-1B Sspon.05G0008130-3C Sspon.07G0034100-2D Sspon.05G0010720-3C Sspon.03G0035380-1B Sspon.07G0020690-1A Sspon.04G0011060-3C Sspon.07G0020700-1A Sspon.03G0025220-1A Sspon.02G0044470-2C Sspon.01G0000160-1A Sspon.05G0010730-3D Sspon.08G0011610-2D

Enzyme classification > EC_1 oxidoreductases > EC_1.4 oxidoreductase acting on CH-NH2 group of donor (17):
- Sspon.01G0017070-1A
- Sspon.01G0017070-2D
- Sspon.01G0042850-1B
- Sspon.02G0001660-1A
- Sspon.02G0001660-2B
- Sspon.03G0009070-2C
- Sspon.03G0009080-2P
- Sspon.05G0009020-1A
- Sspon.05G0009020-1P
- Sspon.05G0009020-2B
- Sspon.05G0009020-3D
- Sspon.07G0002560-1A
- Sspon.07G0002560-2D
- Sspon.07G0006130-1A
- Sspon.07G0018610-3D
- Sspon.07G0021890-1B
- Sspon.07G0027890-1B

Enzyme classification > EC_1 oxidoreductases > EC_1.5 oxidoreductase acting on CH-NH group of donor (1):
Sspon.06G0023070-1B

Enzyme classification > EC_1 oxidoreductases > EC_1.6 oxidoreductase acting on NADH or NADPH (3):
Sspon.03G0013810-1A Sspon.03G0013810-2B Sspon.03G0013810-3D

Enzyme classification > EC_1 oxidoreductases > EC_1.8 oxidoreductase acting on sulfur group of donor (4):
Sspon.08G0013520-2D, Sspon.08G0013520-1A, Sspon.05G0025040-1P, Sspon.05G0025040-1T

Identifier: 50.1
Parent bin: Enzyme classification
Child terms with annotated genes: Enzyme classification > EC_1 oxidoreductases > EC_1.1 oxidoreductase acting on CH-OH group of donor (286); Enzyme classification > EC_1 oxidoreductases > EC_1.10 oxidoreductase acting on diphenol or related substance as donor (140); Enzyme classification > EC_1 oxidoreductases > EC_1.11 oxidoreductase acting on peroxide as acceptor (1); Enzyme classification > EC_1 oxidoreductases > EC_1.13 oxidoreductase acting on single donor with incorporation of molecular oxygen (oxygenase) (32); Enzyme classification > EC_1 oxidoreductases > EC_1.14 oxidoreductase acting on paired donor with incorporation or reduction of molecular oxygen (957); Enzyme classification > EC_1 oxidoreductases > EC_1.17 oxidoreductase acting on CH or CH2 group (6); Enzyme classification > EC_1 oxidoreductases > EC_1.18 oxidoreductase acting on iron-sulfur protein as donor (8); Enzyme classification > EC_1 oxidoreductases > EC_1.2 oxidoreductase acting on aldehyde or oxo group of donor (29); Enzyme classification > EC_1 oxidoreductases > EC_1.3 oxidoreductase acting on CH-CH group of donor (123); Enzyme classification > EC_1 oxidoreductases > EC_1.4 oxidoreductase acting on CH-NH2 group of donor (17); Enzyme classification > EC_1 oxidoreductases > EC_1.5 oxidoreductase acting on CH-NH group of donor (1); Enzyme classification > EC_1 oxidoreductases > EC_1.6 oxidoreductase acting on NADH or NADPH (3); Enzyme classification > EC_1 oxidoreductases > EC_1.8 oxidoreductase acting on sulfur group of donor (4)
